Metabolic network rhea_VIBCH of Vibrio cholerae serotype O1 (strain ATCC 39315 / El Tor Inaba N16961): one group of reactions.

- thiosulfate sulfurtransferase: thiosulfate + hydrogen cyanide <=> thiocyanate + 2 H(+) + sulfite [generic compartment 1]. Genes: VC_0100
- lipoyl synthase: 2 oxidized [2Fe-2S]-[ferredoxin] + [[Fe-S] cluster scaffold protein carrying a second [4Fe-4S](2+) cluster] + N(6)-octanoyl-L-lysyl-[protein] + 2 S-adenosyl-L-methionine <=> 2 reduced [2Fe-2S]-[ferredoxin] + N(6)-[(R)-dihydrolipoyl]-L-lysyl-[protein] + [[Fe-S] cluster scaffold protein] + 2 5'-deoxyadenosine + 2 hydrogen sulfide + 4 Fe(3+) + 2 L-methionine [generic compartment 1]. Genes: VC_0943
- biotin synthase: (4R,5S)-dethiobiotin + 2 reduced [2Fe-2S]-[ferredoxin] + (sulfur carrier)-SH + 2 S-adenosyl-L-methionine <=> 2 oxidized [2Fe-2S]-[ferredoxin] + (sulfur carrier)-H + 2 5'-deoxyadenosine + biotin + 2 L-methionine [generic compartment 1]. Genes: VC_1112
- tRNA uracil 4-sulfurtransferase: 2 oxidized [2Fe-2S]-[ferredoxin] + [ThiI sulfur-carrier protein]-L-cysteine + a 4-thiouridine in tRNA + diphosphate + AMP <=> 2 reduced [2Fe-2S]-[ferredoxin] + [ThiI sulfur-carrier protein]-S-sulfanyl-L-cysteine + a uridine in tRNA + ATP [generic compartment 1]. Genes: VC_0894
- thiazole synthase: [ThiS sulfur-carrier protein]-C-terminal Gly-Gly + 2-[(2R,5Z)-2-carboxy-4-methylthiazol-5(2H)-ylidene]ethyl phosphate + 2 H2O <=> [ThiS sulfur-carrier protein]-C-terminal-Gly-aminoethanethioate + 2-iminoacetate + 1-deoxy-D-xylulose 5-phosphate [generic compartment 1]. Genes: VC_0065
- molybdopterin synthase: 2 [molybdopterin-synthase sulfur-carrier protein]-C-terminal Gly-Gly + molybdopterin <=> cyclic pyranopterin phosphate + 2 [molybdopterin-synthase sulfur-carrier protein]-C-terminal-Gly-aminoethanethioate + H2O [generic compartment 1]. Genes: VC_1028
- tRNA-2-methylthio-N(6)-dimethylallyladenosine synthase: N(6)-dimethylallyladenosine(37) in tRNA + (sulfur carrier)-SH + AH2 + 2 S-adenosyl-L-methionine <=> 2-methylsulfanyl-N(6)-dimethylallyladenosine(37) in tRNA + (sulfur carrier)-H + S-adenosyl-L-homocysteine + 5'-deoxyadenosine + A + L-methionine [generic compartment 1]. Genes: VC_0962
- [ribosomal protein uS12] (aspartate(89)-C(3))-methylthiotransferase: 3-methylsulfanyl-L-aspartate(89)-[ribosomal protein uS12]-hydrogen + (sulfur carrier)-H + S-adenosyl-L-homocysteine + 5'-deoxyadenosine + A + L-methionine <=> L-aspartate(89)-[ribosomal protein uS12]-hydrogen + (sulfur carrier)-SH + AH2 + 2 S-adenosyl-L-methionine [generic compartment 1]. Genes: VC_2620
- cysteine desulfurase: (sulfur carrier)-SH + L-alanine <=> (sulfur carrier)-H + L-cysteine [generic compartment 1]. Genes: VC_2309 or VC_0748
- tRNA-uridine 2-sulfurtransferase: L-cysteinyl-[protein] + 2-thiouridine(34) in tRNA + diphosphate + AMP + A <=> S-sulfanyl-L-cysteinyl-[protein] + uridine(34) in tRNA + AH2 + ATP [generic compartment 1]. Genes: VC_1128

Group: Transferases: transferring sulfur-containing groups (EC 2.8)
